# Cell wall organisation > cutin and suberin > export > cuticular lipid transfer accessory factor (LTPG)

Organism: Utricularia gibba
Source: MapMan bin assignment (PLAZA 5.0)

Genes assigned to this bin (1):
- unitig_699.g19958

Identifier: 21.9.4.4
Parent bin: Cell wall organisation > cutin and suberin > export
